D-alanine biosynthesis in Algoriphagus alkaliphilus

Class: Amino-acid biosynthesis. Proteins placed by automatic annotation (unreviewed entries).

Sub-pathway: D-alanine from L-alanine
Step 1 of 1: alanine racemase (EC 5.1.1.1). Genes: SAMN03080617_00096 (A0A1G5UVP6)
  L-alanine = D-alanine [RHEA:20249]
